One subsystem of EMBL GEMs Marinobacter psychrophilus 20041, a genome-scale metabolic model of Marinobacter psychrophilus 20041: 12 reactions and 16 genes.
The model file names no subsystems; reactions are grouped by the subsystem or pathway that their identifiers have in BiGG, VMH, KEGG or MetaCyc, so a group may be only a fragment of its pathway.

1. Alcohol dehydrogenase (ethanol, NADP), EC 1.1.1.1, 1.1.1.184, 1.1.1.2
   Ethanol + NADP+ ⇌ Acetaldehyde + H+ + NADPH  (cytosol)
   Genes: WP_048384087.1 or WP_048384456.1

2. Enolase, EC 4.2.1.11
   D-Glycerate 2-phosphate ⇌ H2O + Phosphoenolpyruvate  (cytosol)
   Genes: WP_048384838.1

3. Pyruvate kinase, EC 2.7.1.40
   ADP + H+ + Phosphoenolpyruvate → ATP + Pyruvate  (cytosol)
   Genes: WP_048386222.1

4. Pyruvate dehydrogenase, EC 2.3.1.12
   CoA + NAD+ + Pyruvate → Acetyl-CoA + CO2 + NADH  (cytosol)
   Genes: WP_048385248.1 and WP_048387707.1 and WP_048387709.1

5. Phosphoenolpyruvate synthase, EC 2.7.9.2
   ATP + H2O + Pyruvate → AMP + 2 H+ + Phosphoenolpyruvate + Phosphate  (cytosol)
   Genes: WP_048386294.1

6. Fructose-bisphosphate aldolase, EC 4.1.2.13
   D-Fructose 1,6-bisphosphate ⇌ Dihydroxyacetone phosphate + Glyceraldehyde 3-phosphate  (cytosol)
   Genes: WP_048387310.1

7. Triose-phosphate isomerase, EC 5.3.1.1
   Dihydroxyacetone phosphate ⇌ Glyceraldehyde 3-phosphate  (cytosol)
   Genes: WP_084708367.1

8. Glyceraldehyde-3-phosphate dehydrogenase, EC 1.2.1.59
   Glyceraldehyde 3-phosphate + NAD+ + Phosphate ⇌ 3-Phospho-D-glyceroyl phosphate + H+ + NADH  (cytosol)
   Genes: WP_014870357.1 or WP_048386220.1

9. Phosphoglycerate kinase, EC 2.7.2.3
   3-Phospho-D-glycerate + ATP ⇌ 3-Phospho-D-glyceroyl phosphate + ADP  (cytosol)
   Genes: WP_048387312.1

10. Hexokinase (D-glucose:ATP), EC 2.7.1.2
   ATP + D-Glucose → ADP + D-Glucose 6-phosphate + H+  (cytosol)

11. Glucose-6-phosphate isomerase, EC 5.3.1.9
   D-Glucose 6-phosphate ⇌ D-Fructose 6-phosphate  (cytosol)
   Genes: WP_084708267.1

12. Phosphoglycerate mutase, EC 5.4.2.12
   D-Glycerate 2-phosphate ⇌ 3-Phospho-D-glycerate  (cytosol)
   Genes: WP_048384670.1 or WP_048387552.1

Subsystem: Glycolysis / Gluconeogenesis